Oxidative phosphorylation in Sphaerobacter thermophilus DSM 20745

Class: Energy metabolism. Proteins placed by automatic annotation (unreviewed entries).

Member: cytochrome-c oxidase (EC 7.1.1.9). Genes: Sthe_0631 (D1C1F1), Sthe_1583 (D1C450)
  4 Fe(II)-[cytochrome c] + O2 + 8 H(+)(in) = 4 Fe(III)-[cytochrome c] + 2 H2O + 4 H(+)(out) [RHEA:11436]
